Fatty acid biosynthesis in Flavobacterium swingsii

Class: Lipid metabolism. Proteins placed by automatic annotation (unreviewed entries).

Member: enoyl-[acyl-carrier-protein] reductase (NADH) (EC 1.3.1.9); trans-2-enoyl-CoA reductase (NAD(+)) (EC 1.3.1.44). Genes: fabV (SAMN05660845_0841, A0A1I0WL75)
  a 2,3-saturated acyl-[ACP] + NAD(+) = a (2E)-enoyl-[ACP] + NADH + H(+) [RHEA:10240]
  a 2,3-saturated acyl-CoA + NAD(+) = a (2E)-enoyl-CoA + NADH + H(+) [RHEA:18177]
Member: beta-ketoacyl-[acyl-carrier-protein] synthase III (EC 2.3.1.180). Genes: fabH (SAMN05660845_0322, A0A1I0VCX8), fabH (SAMN05660845_1620, A0A1I0YBZ9)
  malonyl-[ACP] + acetyl-CoA + H(+) = 3-oxobutanoyl-[ACP] + CO2 + CoA [RHEA:12080]
Member: 3-oxoacyl-[acyl-carrier-protein] reductase (EC 1.1.1.100). Genes: SAMN05660845_2428 (A0A1I0ZUK3)
  a (3R)-hydroxyacyl-[ACP] + NADP(+) = a 3-oxoacyl-[ACP] + NADPH + H(+) [RHEA:17397]
Member: beta-ketoacyl-[acyl-carrier-protein] synthase I (EC 2.3.1.41); beta-ketoacyl-[acyl-carrier-protein] synthase II (EC 2.3.1.179). Genes: SAMN05660845_1257 (A0A1I0XHF8)
  a fatty acyl-[ACP] + malonyl-[ACP] + H(+) = a 3-oxoacyl-[ACP] + holo-[ACP] + CO2 [RHEA:22836]
  (9Z)-hexadecenoyl-[ACP] + malonyl-[ACP] + H(+) = 3-oxo-(11Z)-octadecenoyl-[ACP] + holo-[ACP] + CO2 [RHEA:55040]
Other members. Genes: acpP (SAMN05660845_1256, A0A1I0XJA5), acpP (SAMN05660845_1314, A0A1I0XMC0), SAMN05660845_1621 (A0A1I0YAN5)
